L-lysine degradation via saccharopine pathway in Sarcophilus harrisii

Class: Amino-acid degradation. Proteins placed by automatic annotation (unreviewed entries).

Sub-pathway: glutaryl-CoA from L-lysine
Step 1 of 6: saccharopine dehydrogenase (NAD(+), L-glutamate-forming) (EC 1.5.1.9); saccharopine dehydrogenase (NADP(+), L-lysine-forming) (EC 1.5.1.8). Genes: AASS (G3WY37)
  L-saccharopine + NAD(+) + H2O = (S)-2-amino-6-oxohexanoate + L-glutamate + NADH + H(+) [RHEA:24520]
  L-saccharopine + NADP(+) + H2O = L-lysine + 2-oxoglutarate + NADPH + H(+) [RHEA:19373]
Step 6 of 6: dihydrolipoyllysine-residue succinyltransferase (EC 2.3.1.61). Genes: DLST (A0A7N4PQW8)
  N(6)-[(R)-dihydrolipoyl]-L-lysyl-[protein] + succinyl-CoA = N(6)-[(R)-S(8)-succinyldihydrolipoyl]-L-lysyl-[protein] + CoA [RHEA:15213]
